EMBL GEMs Thiocapsa marina 5811: Glycolysis / Gluconeogenesis
Organism: Thiocapsa marina 5811
20 reactions and 32 genes.
The model file names no subsystems; reactions are grouped by the subsystem or pathway that their identifiers have in BiGG, VMH, KEGG or MetaCyc, so a group may be only a fragment of its pathway.

- D-Glycerate 2-phosphate ⇌ H2O + Phosphoenolpyruvate in the cytosol. Enolase (EC 4.2.1.11), encoded by WP_007193185.1.
- ADP + H+ + Phosphoenolpyruvate → ATP + Pyruvate in the cytosol. Pyruvate kinase (EC 2.7.1.40), encoded by WP_007192121.1 or WP_007194669.1 or WP_007194749.1 or WP_007194851.1.
- Coenzyme A + Nicotinamide adenine dinucleotide + Pyruvate → Acetyl-CoA + CO2 + Nicotinamide adenine dinucleotide - reduced in the cytosol. Pyruvate dehydrogenase (EC 2.3.1.12), encoded by WP_007194765.1 and WP_007194766.1 and WP_007194767.1.
- Coenzyme A + Pyruvate + 2 Oxidized ferredoxin → Acetyl-CoA + CO2 + H+ + 2 Reduced ferredoxin in the cytosol. Pyruvate-ferredoxin oxidoreductase (EC 1.2.7.1, 1.2.7.11), encoded by WP_007194717.1.
- ATP + H2O + Pyruvate → AMP + 2 H+ + Phosphoenolpyruvate + Phosphate in the cytosol. Phosphoenolpyruvate synthase (EC 2.7.9.2), encoded by WP_007190972.1.
- D-Fructose 1,6-bisphosphate ⇌ Dihydroxyacetone phosphate + Glyceraldehyde 3-phosphate in the cytosol. Fructose-bisphosphate aldolase (EC 4.1.2.13), encoded by WP_007192120.1.
- Dihydroxyacetone phosphate ⇌ Glyceraldehyde 3-phosphate in the cytosol. Triose-phosphate isomerase (EC 5.3.1.1), encoded by WP_007190933.1.
- Glyceraldehyde 3-phosphate + Nicotinamide adenine dinucleotide + Phosphate ⇌ 3-Phospho-D-glyceroyl phosphate + H+ + Nicotinamide adenine dinucleotide - reduced in the cytosol. Glyceraldehyde-3-phosphate dehydrogenase (EC 1.2.1.59), encoded by WP_007192123.1 or WP_007195066.1.
- 3-Phospho-D-glyceroyl phosphate + H+ + Nicotinamide adenine dinucleotide phosphate - reduced → Glyceraldehyde 3-phosphate + Nicotinamide adenine dinucleotide phosphate + Phosphate in the cytosol. Glyceraldehyde-3-phosphate dehydrogenase (NAD(P)+) (phosphorylating) (EC 1.2.1.59), encoded by WP_007195066.1.
- 3-Phospho-D-glycerate + ATP ⇌ 3-Phospho-D-glyceroyl phosphate + ADP in the cytosol. Phosphoglycerate kinase (EC 2.7.2.3), encoded by WP_007192122.1.
- D-Fructose 1,6-bisphosphate + H2O → D-Fructose 6-phosphate + Phosphate in the cytosol. Fructose-bisphosphatase (EC 3.1.3.11), encoded by WP_007194488.1 or WP_007195261.1.
- D-Glucose 6-phosphate ⇌ D-Fructose 6-phosphate in the cytosol. Glucose-6-phosphate isomerase (EC 5.3.1.9), encoded by WP_007193052.1.
- ATP + D-Glucose → ADP + D-Glucose 6-phosphate + H+ in the cytosol. Hexokinase (D-glucose:ATP) (EC 2.7.1.2), encoded by WP_007191060.1.
- GTP + Oxaloacetate → CO2 + GDP + Phosphoenolpyruvate in the cytosol. PEPCK re (EC 4.1.1.32), encoded by WP_007190974.1.
- D-Glycerate 2-phosphate ⇌ 3-Phospho-D-glycerate in the cytosol. Phosphoglycerate mutase (EC 5.4.2.12), encoded by WP_007192236.1 or WP_007193769.1 or WP_040730847.1.
- Glycogen → Branching glycogen in the cytosol. 1,4-alpha-glucan branching enzyme (glycogen -> bglycogen) (EC 2.4.1.18), encoded by WP_007193507.1.
- Branching glycogen + Phosphate → D-Glucose 1-phosphate in the cytosol. Glycogen phosphorylase (EC 2.4.1.1), encoded by WP_007195020.1.
- ATP + D-Glucose 1-phosphate + H+ → ADPglucose + Diphosphate in the cytosol. Glucose-1-phosphate adenylyltransferase (EC 2.7.7.27), encoded by WP_007192063.1 or WP_007193506.1 or WP_007193770.1.
- ADPglucose → ADP + Glycogen + H+ in the cytosol. Glycogen synthase (ADPGlc) (EC 2.4.1.21), encoded by WP_007193054.1 or WP_007193997.1.
- Glycogen + Phosphate → D-Glucose 1-phosphate in the cytosol. Glycogen phosphorylase, encoded by WP_007193507.1 or WP_007194096.1 or WP_007194439.1 or WP_007195020.1.

Genes: WP_007193185.1, WP_007192120.1, WP_007194488.1, WP_007195261.1, WP_007192123.1, WP_007195066.1, WP_007193507.1, WP_007194096.1, WP_007194439.1, WP_007195020.1, WP_007193054.1, WP_007193997.1, WP_007192063.1, WP_007193506.1, WP_007193770.1, WP_007191060.1, WP_007194765.1, WP_007194766.1, WP_007194767.1, WP_007190974.1, WP_007193052.1, WP_007192122.1, WP_007192236.1, WP_007193769.1, WP_040730847.1, WP_007194717.1, WP_007190972.1, WP_007192121.1, WP_007194669.1, WP_007194749.1, WP_007194851.1, WP_007190933.1